L-leucine biosynthesis in Elizabethkingia meningoseptica

Class: Amino-acid biosynthesis. Proteins placed by automatic annotation (unreviewed entries).

Sub-pathway: L-leucine from 3-methyl-2-oxobutanoate
Step 2 of 4: 3-isopropylmalate dehydratase (EC 4.2.1.33). Genes: leuD (BMF97_13120, A0A1T3GV45), leuC (BMF97_13115, A0A1T3J3Q9)
  (2R,3S)-3-isopropylmalate = (2S)-2-isopropylmalate [RHEA:32287]
Step 3 of 4: 3-isopropylmalate dehydrogenase (EC 1.1.1.85). Genes: leuB (BMF97_13125, A0A1V3TZT1)
  (2R,3S)-3-isopropylmalate + NAD(+) = 4-methyl-2-oxopentanoate + CO2 + NADH [RHEA:32271]
